Arginine biosynthesis - Rhodopseudomonas boonkerdii
KEGG pathway rbk00220
Organism: Rhodopseudomonas boonkerdii (Prokaryotes > Bacteria > Alphaproteobacteria > Rhodopseudomonas)
Derived from the reference map by orthology, which does not show that the pathway is active here.
Class: Metabolism > Amino acid metabolism

[Ornithine biosynthesis, glutamate => ornithine (module M00028, complete in this genome)]
1) L-Glutamate => N-Acetyl-L-glutamate. Acetyl-CoA + L-Glutamate <=> CoA + N-Acetyl-L-glutamate (R00259, EC 2.3.1.1). Catalysed by glutamate N-acetyltransferase / amino-acid N-acetyltransferase: argJ (E0H22_05125).
2) N-Acetyl-L-glutamate => N-Acetyl-L-glutamate 5-phosphate. ATP + N-Acetyl-L-glutamate <=> ADP + N-Acetyl-L-glutamate 5-phosphate (R02649, EC 2.7.2.8). Catalysed by acetylglutamate kinase: argB (E0H22_22915).
3) N-Acetyl-L-glutamate 5-phosphate => N-Acetyl-L-glutamate 5-semialdehyde. N-Acetyl-L-glutamate 5-semialdehyde + Orthophosphate + NADP+ <=> N-Acetyl-L-glutamate 5-phosphate + NADPH + H+ (R03443, EC 1.2.1.38). Catalysed by N-acetyl-gamma-glutamyl-phosphate reductase: E0H22_13190.
4) N-Acetyl-L-glutamate 5-semialdehyde => N-Acetylornithine. N-Acetylornithine + 2-Oxoglutarate <=> N-Acetyl-L-glutamate 5-semialdehyde + L-Glutamate (R02283, EC 2.6.1.11). Catalysed by acetylornithine/N-succinyldiaminopimelate aminotransferase: E0H22_03015.
5) N-Acetylornithine => L-Ornithine. N-Acetylornithine + H2O <=> Acetate + L-Ornithine (R00669, EC 3.5.1.16). Catalysed by acetylornithine deacetylase: E0H22_15895, E0H22_20030. Alternatively: N-Acetylornithine + L-Glutamate <=> L-Ornithine + N-Acetyl-L-glutamate (R02282, EC 2.3.1.35). Catalysed by glutamate N-acetyltransferase / amino-acid N-acetyltransferase: argJ.

[Arginine biosynthesis, ornithine => arginine (module M00844, complete in this genome)]
1) Carbamoyl phosphate + L-Ornithine => L-Citrulline. Carbamoyl phosphate + L-Ornithine <=> Orthophosphate + L-Citrulline (R01398, EC 2.1.3.3). Catalysed by ornithine carbamoyltransferase: argF (E0H22_03020).
2) L-Citrulline + L-Aspartate => N-(L-Arginino)succinate. ATP + L-Citrulline + L-Aspartate <=> AMP + Diphosphate + N-(L-Arginino)succinate (R01954, EC 6.3.4.5). Catalysed by argininosuccinate synthase: argG (E0H22_02030).
3) N-(L-Arginino)succinate => L-Arginine + Fumarate. N-(L-Arginino)succinate <=> Fumarate + L-Arginine (R01086, EC 4.3.2.1). Catalysed by argininosuccinate lyase: argH (E0H22_23405).

[Ornithine-ammonia cycle (module M00978, partly present)]
1) Ammonia => L-Glutamine. ATP + L-Glutamate + Ammonia <=> ADP + Orthophosphate + L-Glutamine (R00253, EC 6.3.1.2). Catalysed by glutamine synthetase: E0H22_05965, glnA (E0H22_12610), E0H22_13195, E0H22_20115.
2) L-Glutamine => Carbamoyl phosphate. 2 ATP + L-Glutamine + HCO3- + H2O <=> 2 ADP + Orthophosphate + L-Glutamate + Carbamoyl phosphate (R00575, EC 6.3.5.5). Catalysed by carbamoyl-phosphate synthase large subunit: carB (E0H22_21535); carbamoyl-phosphate synthase small subunit: carA (E0H22_21515).
3) Carbamoyl phosphate => L-Citrulline. Reaction R01398 (argF), as in step 1 of module M00844.
4) L-Citrulline => N-(L-Arginino)succinate. Reaction R01954 (argG), as in step 2 of module M00844.
5) N-(L-Arginino)succinate => L-Arginine. Reaction R01086 (argH), as in step 3 of module M00844.
6) L-Arginine => CO2 + Ammonia. Reaction R13308. No gene is listed for this step.

[Further reactions]
  N-Acetyl-L-citrulline => L-Citrulline. N-Acetyl-L-citrulline + H2O <=> Acetate + L-Citrulline (R09107, EC 3.5.1.16). Catalysed by acetylornithine deacetylase: E0H22_15895, E0H22_20030.
  L-Arginine => L-Ornithine + Urea. L-Arginine + H2O <=> L-Ornithine + Urea (R00551, EC 3.5.3.1). Catalysed by arginase: rocF (E0H22_19750).
  L-Glutamate <=> Ammonia. L-Glutamate + NAD+ + H2O <=> 2-Oxoglutarate + Ammonia + NADH + H+ (R00243, EC 1.4.1.3). Catalysed by glutamate dehydrogenase (NAD(P)+): E0H22_11635.
  L-Glutamate <=> Ammonia. L-Glutamate + NADP+ + H2O <=> 2-Oxoglutarate + Ammonia + NADPH + H+ (R00248, EC 1.4.1.3). Catalysed by glutamate dehydrogenase (NAD(P)+): E0H22_11635.
  L-Glutamine => Ammonia. L-Glutamine + H2O <=> L-Glutamate + Ammonia (R00256, EC 3.5.1.2, 6.3.5.5). Catalysed by glutaminase: E0H22_13205; carbamoyl-phosphate synthase large subunit: carB; carbamoyl-phosphate synthase small subunit: carA; phosphoribosylformylglycinamidine synthase subunit PurQ / glutaminase: purQ (E0H22_10095).
  Urea <=> Urea-1-carboxylate. ATP + Urea + HCO3- <=> ADP + Orthophosphate + Urea-1-carboxylate (R00774, EC 6.3.4.6). Catalysed by urea/guanidine carboxylase: uca (E0H22_00575).
  Urea-1-carboxylate => CO2. Urea-1-carboxylate + H2O <=> 2 CO2 + 2 Ammonia (R00005, EC 3.5.1.54). Catalysed by allophanate hydrolase: atzF (E0H22_19470).
  Urea => Ammonia + HCO3-. Urea + 2 H2O <=> HCO3- + 2 Ammonia (R13420, EC 3.5.1.5). Catalysed by urease subunit alpha: ureC (E0H22_21280); urease subunit beta: E0H22_21285; urease subunit gamma: E0H22_21290.
  2-Oxoglutarate => L-Glutamate. L-Aspartate + 2-Oxoglutarate <=> Oxaloacetate + L-Glutamate (R00355, EC 2.6.1.1). Catalysed by aspartate aminotransferase: E0H22_23445, E0H22_07010.

[Modules complete in this genome]
  Ornithine biosynthesis, glutamate => ornithine (M00028)
  Arginine biosynthesis, ornithine => arginine (M00844)
